RNA biosynthesis > RNA polymerase II-dependent transcription > transcription co-activation > SAGA complex > component CHR5
Triticum turgidum, MapMan bin assignment (PLAZA 5.0)

Identifier: 15.3.4.3.4
Parent bin: RNA biosynthesis > RNA polymerase II-dependent transcription > transcription co-activation > SAGA complex

Genes assigned to this bin (2):
- TRITD2Av1G036210
- TRITD2Bv1G046530
